Peptidoglycan biosynthesis in Pseudobacteriovorax antillogorgiicola

Class: Cell wall biogenesis. Proteins placed by automatic annotation (unreviewed entries).

Member: D-alanine--D-alanine ligase (EC 6.3.2.4). Genes: ddl (SAMN06296036_13013, A0A1Y6CNA9)
  2 D-alanine + ATP = D-alanyl-D-alanine + ADP + phosphate + H(+) [RHEA:11224]
Member: UDP-N-acetylmuramate dehydrogenase (EC 1.3.1.98). Genes: murB (SAMN06296036_1235, A0A1Y6CJ18)
  UDP-N-acetyl-alpha-D-muramate + NADP(+) = UDP-N-acetyl-3-O-(1-carboxyvinyl)-alpha-D-glucosamine + NADPH + H(+) [RHEA:12248]
Member: glutamate racemase (EC 5.1.1.3). Genes: murI (SAMN06296036_10784, A0A1Y6BNH6)
  L-glutamate = D-glutamate [RHEA:12813]
Member: UDP-N-acetylmuramoyl-L-alanine--D-glutamate ligase (EC 6.3.2.9). Genes: murD (SAMN06296036_101416, A0A1Y6B931)
  UDP-N-acetyl-alpha-D-muramoyl-L-alanine + D-glutamate + ATP = UDP-N-acetyl-alpha-D-muramoyl-L-alanyl-D-glutamate + ADP + phosphate + H(+) [RHEA:16429]
Member: UDP-N-acetylmuramate--L-alanine ligase (EC 6.3.2.8). Genes: murC (SAMN06296036_101418, A0A1Y6B471)
  UDP-N-acetyl-alpha-D-muramate + L-alanine + ATP = UDP-N-acetyl-alpha-D-muramoyl-L-alanine + ADP + phosphate + H(+) [RHEA:23372]
Member: UDP-N-acetylmuramoyl-L-alanyl-D-glutamate--2,6-diaminopimelate ligase (EC 6.3.2.13). Genes: murE (SAMN06296036_10748, A0A1Y6BTF2)
  UDP-N-acetyl-alpha-D-muramoyl-L-alanyl-D-glutamate + meso-2,6-diaminopimelate + ATP = UDP-N-acetyl-alpha-D-muramoyl-L-alanyl-gamma-D-glutamyl-meso-2,6-diaminopimelate + ADP + phosphate + H(+) [RHEA:23676]
Member: peptidoglycan glycosyltransferase (EC 2.4.99.28). Genes: SAMN06296036_102327 (A0A1Y6BE70), SAMN06296036_10786 (A0A1Y6BTX8), SAMN06296036_112117 (A0A1Y6C1R1), SAMN06296036_11566 (A0A1Y6CFD3)
  [GlcNAc-(1->4)-Mur2Ac(oyl-L-Ala-gamma-D-Glu-L-Lys-D-Ala-D-Ala)](n)-di-trans,octa-cis-undecaprenyl diphosphate + beta-D-GlcNAc-(1->4)-Mur2Ac(oyl-L-Ala-gamma-D-Glu-L-Lys-D-Ala-D-Ala)-di-trans,octa-cis-undecaprenyl diphosphate = [GlcNAc-(1->4)-Mur2Ac(oyl-L-Ala-gamma-D-Glu-L-Lys-D-Ala-D-Ala)](n+1)-di-trans,octa-cis-undecaprenyl diphosphate + di-trans,octa-cis-undecaprenyl diphosphate + H(+) [RHEA:23708]
Member: UDP-N-acetylmuramoyl-tripeptide--D-alanyl-D-alanine ligase (EC 6.3.2.10). Genes: murF (SAMN06296036_101414, A0A1Y6B551)
  D-alanyl-D-alanine + UDP-N-acetyl-alpha-D-muramoyl-L-alanyl-gamma-D-glutamyl-meso-2,6-diaminopimelate + ATP = UDP-N-acetyl-alpha-D-muramoyl-L-alanyl-gamma-D-glutamyl-meso-2,6-diaminopimeloyl-D-alanyl-D-alanine + ADP + phosphate + H(+) [RHEA:28374]
Member: phospho-N-acetylmuramoyl-pentapeptide-transferase (EC 2.7.8.13). Genes: mraY (SAMN06296036_101415, A0A1Y6B8H7)
  UDP-N-acetyl-alpha-D-muramoyl-L-alanyl-gamma-D-glutamyl-meso-2,6-diaminopimeloyl-D-alanyl-D-alanine + di-trans,octa-cis-undecaprenyl phosphate = di-trans,octa-cis-undecaprenyl diphospho-N-acetyl-alpha-D-muramoyl-L-alanyl-D-glutamyl-meso-2,6-diaminopimeloyl-D-alanyl-D-alanine + UMP [RHEA:28386]
Member: undecaprenyldiphospho-muramoylpentapeptide beta-N-acetylglucosaminyltransferase (EC 2.4.1.227). Genes: murG (SAMN06296036_10110, A0A1Y6B6A2)
  di-trans,octa-cis-undecaprenyl diphospho-N-acetyl-alpha-D-muramoyl-L-alanyl-D-glutamyl-meso-2,6-diaminopimeloyl-D-alanyl-D-alanine + UDP-N-acetyl-alpha-D-glucosamine = di-trans,octa-cis-undecaprenyl diphospho-[N-acetyl-alpha-D-glucosaminyl-(1->4)]-N-acetyl-alpha-D-muramoyl-L-alanyl-D-glutamyl-meso-2,6-diaminopimeloyl-D-alanyl-D-alanine + UDP + H(+) [RHEA:31227]
Other members. Genes: murJ (SAMN06296036_101151, A0A1Y6B583), SAMN06296036_1026 (A0A1Y6BA80), SAMN06296036_118113 (A0A1Y6CEQ4)
